Organism: Allorhizobium ampelinum S4. Proteins placed by automatic annotation (unreviewed entries).

Member. Genes: Avi_5813 (B9K1X3)
  apo-[aryl-carrier protein] + CoA = holo-[aryl-carrier protein] + adenosine 3',5'-bisphosphate + H(+) [RHEA:48404]
  apo-[peptidyl-carrier protein] + CoA = holo-[peptidyl-carrier protein] + adenosine 3',5'-bisphosphate + H(+) [RHEA:46228]

Pathway: enterobactin biosynthesis (siderophore biosynthesis) in Allorhizobium ampelinum S4.
